One subsystem of EMBL GEMs Streptomyces megasporus NRRL B 16372, a genome-scale metabolic model of Streptomyces megasporus NRRL B 16372: 6 reactions and 10 genes.
The model file names no subsystems; reactions are grouped by the subsystem or pathway that their identifiers have in BiGG, VMH, KEGG or MetaCyc, so a group may be only a fragment of its pathway.

1. Glycerol-3-phosphate dehydrogenase (FAD), EC 1.1.99.5
   FAD + Glycerol 3-phosphate => Dihydroxyacetone phosphate + FADH2  (cytosol)
   Genes: WP_078591646.1

2. Gamma-hydroxybutyrate dehydrogenase (NADPH), EC 1.1.1.-, 1.1.1.
   H+ + NADPH + Succinic semialdehyde <=> Gamma-hydroxybutyrate + NADP+  (cytosol)
   Genes: WP_037732977.1

3. Isobutyryl-CoA mutase, EC 5.4.99.13
   Butanoyl-CoA <=> Isobutyryl-CoA  (cytosol)
   Genes: WP_031506261.1 and WP_031506323.1

4. Inositol 2-dehydrogenase, EC 1.1.1.18
   Myo-Inositol + NAD+ => H+ + NADH + 2-Inosose  (cytosol)
   Genes: WP_031506125.1 or WP_031507556.1 or WP_031510198.1

5. 3-oxoacid CoA-transferase (Succinyl-CoA: acetoacetate), EC 2.8.3.5
   Acetoacetate + Succinyl-CoA => Acetoacetyl-CoA + Succinate  (cytosol)
   Genes: WP_031508978.1 and WP_031508979.1

6. Pyruvate,phosphate dikinase., EC 2.7.9.1
   ATP + Phosphate + Pyruvate => AMP + H+ + Phosphoenolpyruvate + Diphosphate  (cytosol)
   Genes: WP_031507393.1

Genes: WP_078591646.1, WP_037732977.1, WP_031506261.1, WP_031506323.1, WP_031506125.1, WP_031507556.1, WP_031510198.1, WP_031508978.1, WP_031508979.1, WP_031507393.1

Subsystem: Central Metabolism